Organism: Avibacterium volantium. Proteins placed by automatic annotation (unreviewed entries).

Sub-pathway: L-glutamate 5-semialdehyde from L-glutamate
Step 1 of 2: glutamate 5-kinase (EC 2.7.2.11). Genes: proB (NCTC3438_00729, A0A3S4KYY5)
  L-glutamate + ATP = L-glutamyl 5-phosphate + ADP [RHEA:14877]
Step 2 of 2: glutamate-5-semialdehyde dehydrogenase (EC 1.2.1.41). Genes: proA (NCTC3438_01876, A0A3S4KY29)
  L-glutamate 5-semialdehyde + phosphate + NADP(+) = L-glutamyl 5-phosphate + NADPH + H(+) [RHEA:19541]

Sub-pathway: L-proline from L-glutamate 5-semialdehyde
Step 1 of 1: pyrroline-5-carboxylate reductase (EC 1.5.1.2). Genes: proC (NCTC3438_01930, A0A3S4H690)
  L-proline + NAD(+) = (S)-1-pyrroline-5-carboxylate + NADH + 2 H(+) [RHEA:14105]
  L-proline + NADP(+) = (S)-1-pyrroline-5-carboxylate + NADPH + 2 H(+) [RHEA:14109]

Pathway: L-proline biosynthesis (amino-acid biosynthesis) in Avibacterium volantium.
